γ-glutamyl cycle

Organism: Brachypodium distachyon
Source: BrachypodiumCyc table of 20230103 (computationally predicted pathway/genome database)

Reactions in order:
1. L-cysteinylglycine + H2O => L-cysteine + glycine (EC 3.4.13.18; RXN-6622)
   no enzyme is linked to this step in the database
   follows step 5
2. 5-oxo-L-proline + 2 H2O + ATP => H+ + L-glutamate + phosphate + ADP (EC 3.5.2.9; 5-OXOPROLINASE-ATP-HYDROLYSING-RXN)
   enzyme: 5-oxoprolinase, encoded by Bradi3g31390
   follows step 6
[glutathione biosynthesis]
3. L-glutamate + L-cysteine + ATP => γ-L-glutamyl-L-cysteine + ADP + phosphate + H+ (EC 6.3.2.2; GLUTCYSLIG-RXN)
   enzyme: glutamate—cysteine ligase, encoded by Bradi2g38340
4. glycine + γ-L-glutamyl-L-cysteine + ATP => glutathione + ADP + phosphate + H+ (EC 6.3.2.3; GLUTATHIONE-SYN-RXN)
   enzyme: glutathione synthetase, encoded by Bradi4g06087, Bradi4g11710, Bradi4g39310
5. glutathione + a proteinogenic amino acid => an α-(γ-L-glutamyl)-L-amino acid + L-cysteinylglycine (EC 2.3.2.2; RXN-6601)
   no enzyme is linked to this step in the database
6. an α-(γ-L-glutamyl)-L-amino acid => an L-amino acid + 5-oxo-L-proline (EC 4.3.2.9; GAMMA-GLUTAMYLCYCLOTRANSFERASE-RXN)
   enzyme: γ-glutamyl cyclotransferase, encoded by Bradi2g26045, Bradi3g43137, Bradi5g11710

Genes (8): Bradi3g31390, Bradi2g38340, Bradi4g06087, Bradi4g11710, Bradi4g39310, Bradi2g26045, Bradi3g43137, Bradi5g11710

Identifier: PWY-4041
Synonyms: glutathione metabolism
Pathway class: Reductant Biosynthesis
Sub-pathways: glutathione biosynthesis
Evidence in the reference record: computational

Summary (from the reference record of this pathway):
General background: The γ-glutamyl cycle has long been regarded as a glutathione-dependent amino acid transport system across membranes into cells such as L-cysteine, L-methionine, and L-glutamine [PMID 5274454]. Others have considered the cycle as a producer of extracellular signals, i.e. gamma-glutamyl amino acids, that are converted, for example to 5-oxoproline, which activates uptake and/or metabolism of amino acids [PMID 2575355]. In either case it has been demonstrated that the γ-glutamyl cycle links the intracellular glutathione biosynthesis and the consumption of glutathione, which represents the major thiol and reductant in eukaryotic organisms. About the pathway: The first step in the cycle comprises the formation of γ-glutamyl amino acids by cleaving the γ-peptide bond between glutamate and cysteine. The enzyme(s), i.e. γ-glutamyltransferase (GGT - syn. γ-glutamyl transpeptidase, EC 2.3.2.2) has been identified and partially characterized in Arabidopsis thaliana. It has been shown that the two identified genes encoding GGT are differentially expressed indicating variant functions in special tissues [PMID 17316175]. The following steps catalyzed by γ-glutamylcyclotransferase and 5-oxoprolinase producing 5-oxoproline and L-glutamate, respectively. Those enzymes have not yet been characterized in Arabidopsis, but have been shown to be present in plants [PMID 9601076] [PMID 7445678] [PMID 16660609] [PMID 11302195]. The final steps to close the cycle are carried out by glutamate-cysteine ligase and glutathione-synthase. The formation of the amide linkage between cycsteine and glutamate is catalyzed by the glutamate-cysteine ligase; the reaction has been regarded as rate-limiting step in the formation of glutathione and was characterized in Arabidopsis thaliana [PMID 1112810] [PMID 7937837]. Glutathione synthetase is a physiological dimer and catalyzes the ATP-dependent conversion of L-γ-glutamylcysteine to glutathione. The enzyme has been found and characterized in Arabidopsis confirming its molecular function by recombinant expressed protein and functional complementation of glutathione synthase deficient heterologous organisms [PMID 8612643] [PMID 8914526] [PMID 15302873].
